L-lysine degradation via saccharopine pathway in Catenovulum maritimum

Class: Amino-acid degradation. Proteins placed by automatic annotation (unreviewed entries).

Sub-pathway: glutaryl-CoA from L-lysine
Step 6 of 6: dihydrolipoyllysine-residue succinyltransferase (EC 2.3.1.61). Genes: XM47_09865 (A0A0J8GX81)
  N(6)-[(R)-dihydrolipoyl]-L-lysyl-[protein] + succinyl-CoA = N(6)-[(R)-S(8)-succinyldihydrolipoyl]-L-lysyl-[protein] + CoA [RHEA:15213]
